RNA polymerase in Tepiditoga spiralis sy52

Genome GCF_014701195.1 (Thermotogota); 7 of 16 orthologous groups present.

- RpoA, DNA-directed RNA polymerase, alpha subunit/40 kD subunit (COG0202): IGS63_RS05450 (WP_190615990.1, 355 aa)
- RpoB, DNA-directed RNA polymerase, beta subunit/140 kD subunit (COG0085): IGS63_RS09645 (WP_190614518.1, 1414 aa), IGS63_RS11450 (WP_190614974.1, 1186 aa)
- RpoC, DNA-directed RNA polymerase, beta' subunit/160 kD subunit (COG0086): IGS63_RS09645 (WP_190614518.1, 1414 aa), IGS63_RS11445 (WP_232521376.1, 1273 aa)
- RpoD, DNA-directed RNA polymerase, sigma subunit (sigma70/sigma32) (COG0568): IGS63_RS03315 (WP_190615598.1, 411 aa), IGS63_RS05275 (WP_190615956.1, 413 aa)
- RpoE, DNA-directed RNA polymerase specialized sigma subunit, sigma24 family (COG1595): IGS63_RS04710 (WP_190615848.1, 186 aa)
- RpoN, DNA-directed RNA polymerase specialized sigma subunit, sigma54 homolog (COG1508): IGS63_RS09010 (WP_190614292.1, 362 aa)
- FliA, DNA-directed RNA polymerase specialized sigma subunit (COG1191): IGS63_RS04995 (WP_232521306.1, 204 aa), IGS63_RS07395 (WP_190613761.1, 231 aa)
Not found in this genome: RpoE (COG3343), RpoEps (COG5503), RpoF (COG1460), RpoZ (COG1758), RPB5 (COG2012), RPB7 (COG1095), RPB9 (COG1594), RPB11 (COG1761), RPC10 (COG1996)
